L-serine biosynthesis in Kribbella pratensis

Class: Amino-acid biosynthesis. Proteins placed by automatic annotation (unreviewed entries).

Sub-pathway: L-serine from 3-phospho-D-glycerate
Step 1 of 3: phosphoglycerate dehydrogenase (EC 1.1.1.95); 2-oxoglutarate reductase (EC 1.1.1.399). Genes: EV653_8028 (A0A4R8BJJ4)
  (2R)-3-phosphoglycerate + NAD(+) = 3-phosphooxypyruvate + NADH + H(+) [RHEA:12641]
  (R)-2-hydroxyglutarate + NAD(+) = 2-oxoglutarate + NADH + H(+) [RHEA:49612]
Step 2 of 3: phosphoserine transaminase (EC 2.6.1.52). Genes: serC (EV653_6018, A0A4R8BXY5)
  O-phospho-L-serine + 2-oxoglutarate = 3-phosphooxypyruvate + L-glutamate [RHEA:14329]
  4-(phosphooxy)-L-threonine + 2-oxoglutarate = (R)-3-hydroxy-2-oxo-4-phosphooxybutanoate + L-glutamate [RHEA:16573]
Step 3 of 3: phosphoserine phosphatase (EC 3.1.3.3). Genes: EV653_1384 (A0A4R8CIF6)
  O-phospho-L-serine + H2O = L-serine + phosphate [RHEA:21208]
  O-phospho-D-serine + H2O = D-serine + phosphate [RHEA:24873]
